Pathway: Isoquinoline alkaloid biosynthesis - Sciurus vulgaris (Eurasian red squirrel)
KEGG pathway svul00950
Organism: Sciurus vulgaris (Eurasian red squirrel)
Derived from the reference map by orthology, which does not show that the pathway is active here.
Only part of this genome's gene assignments is listed here.
Class: Metabolism > Biosynthesis of other secondary metabolites

Isoquinoline alkaloids are tyrosine-derived plant alkaloids with an isoquinoline skeleton. Among them benzylisoquinoline alkaloids form an important group with potent pharmacological activity, including analgesic compounds of morphine and codeine, and anti-infective agents of berberine, palmatine, and magnoflorine. Biosynthesis of isoquinoline alkaloids proceeds via decarboxylation of tyrosine or DOPA to yield dopamine, which together with 4-hydroxyphenylacetaldehyde, an aldehyde derived from tyrosine, is converted to reticuline, an important precursor of various benzylisoquinoline alkaloids.

## Reactions
Dopamine => 3,4-Dihydroxyphenylacetaldehyde. Dopamine + H2O + Oxygen <=> 3,4-Dihydroxyphenylacetaldehyde + Ammonia + Hydrogen peroxide (R04300, EC 1.4.3.21). Catalysed by primary-amine oxidase: ACX6B4_019265 (306656833), ACX6B4_020162 (306657730), AOC2 (306657731).
L-Tyrosine => 3-(4-Hydroxyphenyl)pyruvate. L-Tyrosine + 2-Oxoglutarate <=> 3-(4-Hydroxyphenyl)pyruvate + L-Glutamate (R00734, EC 2.6.1.1, 2.6.1.5). Catalysed by tyrosine aminotransferase: TAT (306648855); aspartate aminotransferase, mitochondrial: GOT2 (306647535).
L-Tyrosine => 3,4-Dihydroxy-L-phenylalanine. L-Tyrosine + Tetrahydrobiopterin + Oxygen <=> 3,4-Dihydroxy-L-phenylalanine + 4a-Hydroxytetrahydrobiopterin (R07212, EC 1.14.16.2). Catalysed by tyrosine 3-monooxygenase: TH (306640230).
